Pathway: Sulfur relay system - Tumebacillus algifaecis
KEGG pathway tab04122
Organism: Tumebacillus algifaecis (Prokaryotes > Bacteria > Bacilli > Tumebacillus)
Derived from the reference map by orthology, which does not show that the pathway is active here.
Class: Genetic Information Processing > Folding, sorting and degradation

## Interactions and regulation (reference wiring, genes placed by orthology)
* Key: -> activation, -| inhibition, => induced expression, =| repressed expression, --- binding, -+- dissociation, ..> indirect effect, -/- lost interaction, ... state change.
* nifS/CIG75_14045 [iscS]/CIG75_06905 [iscS] -> CIG75_01370 [TST]
* nifS/CIG75_14045 [iscS]/CIG75_06905 [iscS] -> CIG75_01485 [tusA]
* CIG75_08345 [moaX] --- CIG75_08340 [moeB]
* CIG75_08345 [moaX] -> CIG75_08345 [moaX]
* nifS/CIG75_14045 [iscS]/CIG75_06905 [iscS] -> CIG75_08340 [moeB]
* nifS/CIG75_14045 [iscS]/CIG75_06905 [iscS] -> CIG75_14040 [thiI]

## Genes
* CIG75_14045: cysteine desulfurase NifS [K04487; EC 2.8.1.7]
* CIG75_06905: cysteine desulfurase NifS [K04487; EC 2.8.1.7]
* nifS (CIG75_07415): cysteine desulfurase NifS [K04487; EC 2.8.1.7]
* CIG75_01370: sulfurtransferase [K01011; EC 2.8.1.1, 2.8.1.2]
* CIG75_01485: hypothetical protein [K04085; EC 2.8.1.-]
* CIG75_10730: tRNA 2-thiouridine(34) synthase MnmA [K00566; EC 2.8.1.13]
* CIG75_08350: GTP 3',8-cyclase MoaA [K03639; EC 4.1.99.22]
* CIG75_08345: molybdopterin converting factor [K21142; EC 2.8.1.12]
* CIG75_08340: thiamine biosynthesis protein ThiF [K21029; EC 2.7.7.80]
* moaC (CIG75_08355): cyclic pyranopterin monophosphate synthase MoaC [K03637; EC 4.6.1.17]
* CIG75_08360: molybdenum cofactor biosynthesis protein [K03831; EC 2.7.7.75]
* CIG75_14040: tRNA 4-thiouridine(8) synthase ThiI [K03151; EC 2.8.1.4]
* thiS (CIG75_08890): thiamine biosynthesis protein ThiS [K03154]
